A KEGG organism pathway
Organism: Streptomyces albidoflavus (Prokaryotes > Bacteria > Actinomycetota > Streptomyces)
Genes are placed on KEGG's reference pathway by orthology. The organism may not use every step.

Reaction sequence 1 (genes listed for only part of it)
(1) Nitrate => Nitrite. Nitrite + Acceptor + H2O <=> Nitrate + Reduced acceptor (R00798, EC 1.7.99.-). Catalysed by nitrate reductase / nitrite oxidoreductase, alpha subunit: XNR_0412; nitrate reductase / nitrite oxidoreductase, beta subunit: XNR_0413; nitrate reductase gamma subunit: XNR_0415. Alternatively: Nitrate + Hydroquinone <=> Nitrite + Quinone + H2O (R09497, EC 1.7.5.1). Catalysed by nitrate reductase / nitrite oxidoreductase, alpha subunit: XNR_0412; nitrate reductase / nitrite oxidoreductase, beta subunit: XNR_0413; nitrate reductase gamma subunit: XNR_0415.
(2) Nitrite => Ammonia. Reaction R00787 or R05712. No gene is listed for this step.

Further reactions
  Ammonia => L-Glutamine. ATP + L-Glutamate + Ammonia <=> ADP + Orthophosphate + L-Glutamine (R00253, EC 6.3.1.2). Catalysed by glutamine synthetase: XNR_4631, XNR_4658, XNR_4684, XNR_5219.
  L-Glutamate <=> Ammonia. L-Glutamate + NAD+ + H2O <=> 2-Oxoglutarate + Ammonia + NADH + H+ (R00243, EC 1.4.1.2). Catalysed by glutamate dehydrogenase: XNR_1879.
  L-Glutamate <=> Ammonia. L-Glutamate + NADP+ + H2O <=> 2-Oxoglutarate + Ammonia + NADPH + H+ (R00248, EC 1.4.1.13, 1.4.1.4). Catalysed by glutamate dehydrogenase (NADP+): XNR_3256; glutamate synthase (NADPH) large chain: XNR_4853; glutamate synthase (NADPH) small chain: XNR_4854.
  L-Glutamine => L-Glutamate. 2 L-Glutamate + NADP+ <=> L-Glutamine + 2-Oxoglutarate + NADPH + H+ (R00114, EC 1.4.1.13). Catalysed by glutamate synthase (NADPH) large chain: XNR_4853; glutamate synthase (NADPH) small chain: XNR_4854.
  CO2 => HCO3-. HCO3- + H+ <=> CO2 + H2O (R10092, EC 4.2.1.1). Catalysed by carbonic anhydrase: XNR_2509, XNR_2719, XNR_4786.
  2-Nitropropane => Nitrite. Ethylnitronate + Oxygen + Reduced FMN <=> Acetaldehyde + Nitrite + FMN + H2O (R00025, EC 1.13.12.16). Catalysed by nitronate monooxygenase: XNR_4384.
  Nitrile => Ammonia. Nitrile + 2 H2O <=> Carboxylate + Ammonia (R00540, EC 3.5.5.1). Catalysed by nitrilase: XNR_1372.

Name of this pathway: Nitrogen metabolism - Streptomyces albidoflavus
KEGG pathway salb00910
Class: Metabolism > Energy metabolism
